Organism: Olea europaea
Source: MapMan bin assignment (PLAZA 5.0)

Genes assigned to this bin (4):
Oeu040237.1, Oeu022502.1, Oeu042582.1, Oeu011927.1

MapMan bin: Protein modification > phosphorylation > TKL protein kinase superfamily > protein kinase (LRR-IV)
Identifier: 18.4.1.4
Parent bin: Protein modification > phosphorylation > TKL protein kinase superfamily
